Polyprenyl Metabolism in Lawsonella clevelandensis X1036
Subsystem of EMBL GEMs Lawsonella clevelandensis X1036, a genome-scale metabolic model of Lawsonella clevelandensis X1036. It holds 4 reactions and 1 gene.
The model file names no subsystems; reactions are grouped by the subsystem or pathway that their identifiers have in BiGG, VMH, KEGG or MetaCyc, so a group may be only a fragment of its pathway.

- Farnesyl diphosphate + 7 Isopentenyl diphosphate -> 7 Diphosphate + (E,E,E,E,E,E,E,Z,Z) Decaprenyl diphosphate in the cytosol. DCPDPS, no gene assigned.
- Isopentenyl diphosphate + (E,E,E,E,E,E,E,Z,Z) Decaprenyl diphosphate -> Diphosphate + Undecaprenyl diphosphate in the cytosol. UDPDPS2, encoded by IY73_RS06955 [WP_053979223_1].
- Farnesyl diphosphate + 7 Isopentenyl diphosphate -> 7 Diphosphate + All trans Decaprenyl diphosphate in the cytosol. Decaprenyl synthase (EC 2.5.1.91), no gene assigned.
- Isopentenyl diphosphate + All trans Decaprenyl diphosphate -> Diphosphate + Undecaprenyl diphosphate in the cytosol. Undecaprenyl-diphosphate synthase, encoded by IY73_RS06955 [WP_053979223_1].